Organism: Carnobacterium divergens DSM 20623. Proteins placed by automatic annotation (unreviewed entries).

Sub-pathway: malonyl-CoA from acetyl-CoA
Step 1 of 1: biotin carboxylase (EC 6.3.4.14). Genes: IV74_GL001387 (A0A0R2HU95)
  N(6)-biotinyl-L-lysyl-[protein] + hydrogencarbonate + ATP = N(6)-carboxybiotinyl-L-lysyl-[protein] + ADP + phosphate + H(+) [RHEA:13501]
Step 1 of 1: acetyl-CoA carboxytransferase (EC 2.1.3.15). Genes: IV74_GL001385 (A0A0R2HU65), accD (IV74_GL001386, A0A0R2HUA3)
  N(6)-carboxybiotinyl-L-lysyl-[protein] + acetyl-CoA = N(6)-biotinyl-L-lysyl-[protein] + malonyl-CoA [RHEA:54728]

Pathway: malonyl-CoA biosynthesis (lipid metabolism) in Carnobacterium divergens DSM 20623.
